Pentose phosphate pathway in Rhinopithecus bieti

Class: Carbohydrate degradation. Proteins placed by automatic annotation (unreviewed entries).

Sub-pathway: D-glyceraldehyde 3-phosphate and beta-D-fructose 6-phosphate from D-ribose 5-phosphate and D-xylulose 5-phosphate (non-oxidative stage)
Step 2 of 3: transaldolase (EC 2.2.1.2). Genes: ENSRBIG00000039713.1 (A0A2K6M7N4)
  D-sedoheptulose 7-phosphate + D-glyceraldehyde 3-phosphate = D-erythrose 4-phosphate + beta-D-fructose 6-phosphate [RHEA:17053]

Sub-pathway: D-ribulose 5-phosphate from D-glucose 6-phosphate (oxidative stage)
Step 1 of 3: glucose-6-phosphate dehydrogenase (NADP(+)) (EC 1.1.1.49); glucose-6-phosphate dehydrogenase [NAD(P)(+)] (EC 1.1.1.363). Genes: ENSRBIG00000030157.1 (A0A2K6KMD4)
  D-glucose 6-phosphate + NADP(+) = 6-phospho-D-glucono-1,5-lactone + NADPH + H(+) [RHEA:15841]
Step 2 of 3: 6-phosphogluconolactonase (EC 3.1.1.31). Genes: ENSRBIG00000027540.1 (A0A2K6K7R6)
  6-phospho-D-glucono-1,5-lactone + H2O = 6-phospho-D-gluconate + H(+) [RHEA:12556]
Step 2 of 3: 6-phosphogluconolactonase (EC 3.1.1.31); glucose-6-phosphate dehydrogenase (NADP(+)) (EC 1.1.1.49); glucose-6-phosphate dehydrogenase [NAD(P)(+)] (EC 1.1.1.363); glucose 1-dehydrogenase [NAD(P)(+)] (EC 1.1.1.47). Genes: ENSRBIG00000042203.1 (A0A2K6MN49)
  6-phospho-D-glucono-1,5-lactone + H2O = 6-phospho-D-gluconate + H(+) [RHEA:12556]
  D-glucose 6-phosphate + NADP(+) = 6-phospho-D-glucono-1,5-lactone + NADPH + H(+) [RHEA:15841]
  D-glucose 6-phosphate + NAD(+) = 6-phospho-D-glucono-1,5-lactone + NADH + H(+) [RHEA:38215]
  D-glucose + NAD(+) = D-glucono-1,5-lactone + NADH + H(+) [RHEA:14293]
  D-galactose 6-phosphate + NADP(+) = 6-phospho-D-galactono-1,5-lactone + NADPH + H(+) [RHEA:62072]
  D-glucose 6-sulfate + NADP(+) = 6-sulfo-D-glucono-1,5-lactone + NADPH + H(+) [RHEA:62080]
  D-glucosamine 6-phosphate + NADP(+) = 2-amino-2-deoxy-6-phospho-D-glucono-1,5-lactone + NADPH + 2 H(+) [RHEA:62088]
  D-glucose + NADP(+) = D-glucono-1,5-lactone + NADPH + H(+) [RHEA:14405]
  2-deoxy-D-glucose 6-phosphate + NADP(+) = 2-deoxy-6-phospho-D-glucono-1,5-lactone + NADPH + H(+) [RHEA:62068]
  2-deoxy-D-glucose 6-phosphate + NAD(+) = 2-deoxy-6-phospho-D-glucono-1,5-lactone + NADH + H(+) [RHEA:62064]
  D-galactose 6-phosphate + NAD(+) = 6-phospho-D-galactono-1,5-lactone + NADH + H(+) [RHEA:62076]
Step 3 of 3: phosphogluconate dehydrogenase (NADP(+)-dependent, decarboxylating) (EC 1.1.1.44). Genes: ENSRBIG00000037864.1 (A0A2K6LWS3), ENSRBIG00000043173.1 (A0A2K6MUJ1)
  6-phospho-D-gluconate + NADP(+) = D-ribulose 5-phosphate + CO2 + NADPH [RHEA:10116]

Not placed at a step:
Other members. Genes: ENSRBIG00000028637.1 (A0A2K6KE05), ENSRBIG00000037864.1 (A0A2K6LWT5)
